A KEGG organism pathway
Organism: Xanthomonas euroxanthea (Prokaryotes > Bacteria > other Gammaproteobacteria > Xanthomonas)
Genes are placed on KEGG's reference pathway by orthology. The organism may not use every step.
Only part of this genome's gene assignments is listed here.

Reactions:
- L-Asparagine => L-Aspartate. L-Asparagine + H2O <=> L-Aspartate + Ammonia (R00485, EC 3.5.1.1). Catalysed by L-asparaginase / beta-aspartyl-peptidase: XSP_000251.
- 3-Cyano-L-alanine => gamma-Glutamyl-beta-cyanoalanine. 3-Cyano-L-alanine + L-Glutamate <=> gamma-Glutamyl-beta-cyanoalanine + H2O (R03970, EC 2.3.2.2). Catalysed by gamma-glutamyltranspeptidase / glutathione hydrolase: ggt (XSP_002510), ggt (XSP_003289).
- 3-Aminopropiononitrile => gamma-Glutamyl-beta-aminopropiononitrile. 3-Aminopropiononitrile + L-Glutamate <=> gamma-Glutamyl-beta-aminopropiononitrile + H2O (R03971, EC 2.3.2.2). Catalysed by gamma-glutamyltranspeptidase / glutathione hydrolase: ggt.
- Dhurrin => (S)-4-Hydroxymandelonitrile. Dhurrin + H2O <=> (S)-4-Hydroxymandelonitrile + beta-D-Glucose (R10035, EC 3.2.1.21). Catalysed by beta-glucosidase: XSP_000465, XSP_001200, XSP_001484, XSP_001892, XSP_002989, XSP_003671, XSP_003976.
- Glycine <=> L-Serine. 5,10-Methylenetetrahydrofolate + Glycine + H2O <=> Tetrahydrofolate + L-Serine (R00945, EC 2.1.2.1). Catalysed by glycine hydroxymethyltransferase: XSP_003356.
- Prunasin => Mandelonitrile. Prunasin + H2O <=> Mandelonitrile + D-Glucose (R02558, EC 3.2.1.21). Catalysed by beta-glucosidase: XSP_000465, XSP_001200, XSP_001484, XSP_001892, XSP_002989, XSP_003671, XSP_003976.
- Amygdalin => Prunasin. Prunasin + D-Glucose <=> Amygdalin + H2O (R02985, EC 3.2.1.21). Catalysed by beta-glucosidase: XSP_000465, XSP_001200, XSP_001484, XSP_001892, XSP_002989, XSP_003671, XSP_003976.
- Lotaustralin => (2R)-2-Hydroxy-2-methylbutanenitrile. Lotaustralin + H2O <=> (2R)-2-Hydroxy-2-methylbutanenitrile + beta-D-Glucose (R10039, EC 3.2.1.21). Catalysed by beta-glucosidase: XSP_000465, XSP_001200, XSP_001484, XSP_001892, XSP_002989, XSP_003671, XSP_003976.
- Linamarin => Acetone cyanohydrin. Linamarin + H2O <=> Acetone cyanohydrin + beta-D-Glucose (R10040, EC 3.2.1.21). Catalysed by beta-glucosidase: XSP_000465, XSP_001200, XSP_001484, XSP_001892, XSP_002989, XSP_003671, XSP_003976.

Name of this pathway: Cyanoamino acid metabolism - Xanthomonas euroxanthea
KEGG pathway xeu00460
Class: Metabolism > Metabolism of other amino acids
